Organism: Spirodela polyrhiza
Source: MapMan bin assignment (PLAZA 5.0)

Pyrophosphorylase (2):
Spipo23G0012100, Spipo6G0074300

Pyrophosphorylase activator (1):
Spipo9G0019200

Pyrophosphohydrolase (1):
Spipo6G0069100

MapMan bin: Carbohydrate metabolism > nucleotide sugar biosynthesis > GDP-D-mannose biosynthesis
Identifier: 3.13.1
Parent bin: Carbohydrate metabolism > nucleotide sugar biosynthesis
Child terms with annotated genes: Carbohydrate metabolism > nucleotide sugar biosynthesis > GDP-D-mannose biosynthesis > GDP-D-mannose pyrophosphorylase (VTC1) (2); Carbohydrate metabolism > nucleotide sugar biosynthesis > GDP-D-mannose biosynthesis > GDP-D-mannose pyrophosphorylase activator (KONJAC) (1); Carbohydrate metabolism > nucleotide sugar biosynthesis > GDP-D-mannose biosynthesis > GDP-D-mannose pyrophosphohydrolase (NUDT9) (1)
